N-acetylneuraminate degradation in Streptomyces echinatus

Class: Amino-sugar metabolism. Proteins placed by automatic annotation (unreviewed entries).

Sub-pathway: D-fructose 6-phosphate from N-acetylneuraminate
Step 5 of 5: glucosamine-6-phosphate deaminase (EC 3.5.99.6). Genes: nagB (FHS34_004739, A0A7W9PWM2)
  alpha-D-glucosamine 6-phosphate + H2O = beta-D-fructose 6-phosphate + NH4(+) [RHEA:12172]
